EMBL GEMs Rhizobium flavum YW14: Aromatic Compounds Degradation, B Ketoadipate pathway
Organism: Rhizobium flavum YW14
17 reactions and 12 genes.
The model file names no subsystems; reactions are grouped by the subsystem or pathway that their identifiers have in BiGG, VMH, KEGG or MetaCyc, so a group may be only a fragment of its pathway.

1. 4-Coumarate:Coa Ligase (AMP-Forming), EC 6.2.1.12
   ATP + Coenzyme A + Trans 4 Hydroxycinnamate -> AMP + Diphosphate + P coumaroyl CoA C30H38N7O18P3S1  (cytosol)
   Genes: WP_077545930.1

2. Enoyl CoA hydratasealdolase
   H2O + P coumaroyl CoA C30H38N7O18P3S1 -> Acetyl-CoA + 4-Hydroxybenzaldehyde  (cytosol)

3. 4 hydroxybenzoate NADPHoxygen oxidoreductase  3 hydroxylating, EC 1.14.13.33
   4-Hydroxybenzoate + H+ + Nicotinamide adenine dinucleotide phosphate - reduced + O2 -> H2O + Nicotinamide adenine dinucleotide phosphate + 3,4-Dihydroxybenzoate  (cytosol)
   Genes: WP_077548821.1

4. Protocatechuate 3 4 dioxygenase, EC 1.13.11.3
   O2 + 3,4-Dihydroxybenzoate -> 2 H+ + Cis,cis-Butadiene-1,2,4-tricarboxylate  (cytosol)
   Genes: WP_077548831.1 and WP_077548832.1

5. MUCCY kt, EC 5.5.1.2
   H+ + Cis,cis-Butadiene-1,2,4-tricarboxylate -> 4-Carboxymuconolactone  (cytosol)
   Genes: WP_077548833.1

6. 4CMLCL kt, EC 4.1.1.44
   H+ + 4-Carboxymuconolactone -> CO2 + 5-Oxo-4,5-dihydrofuran-2-acetate  (cytosol)
   Genes: WP_077548830.1

7. 3-oxoadipate enol-lactone hydrolase, EC 3.1.1.24
   H2O + 5-Oxo-4,5-dihydrofuran-2-acetate -> H+ + 3-Oxoadipate  (cytosol)
   Genes: WP_077548829.1

8. 3-oxoadipate CoA-transferase, EC 2.8.3.6
   Succinyl-CoA + 3-Oxoadipate -> 3-Oxoadipyl-CoA + Succinate  (cytosol)
   Genes: WP_077548835.1 and WP_077548836.1

9. Feruloyl coenzyme A synthetase  AMP forming, EC 6.2.1.12
   ATP + Coenzyme A + 3,4-Dihydroxy-trans-cinnamate -> AMP + Diphosphate + Caffeoyl-CoA  (cytosol)
   Genes: WP_077545930.1

10. Enoyl CoA hydratasealdolase
   H2O + Caffeoyl-CoA -> Acetyl-CoA + 3,4-dihydroxybenzaldehyde  (cytosol)

11. VNDH 3
   H2O + Nicotinamide adenine dinucleotide + 3,4-dihydroxybenzaldehyde -> 2 H+ + Nicotinamide adenine dinucleotide - reduced + 3,4-Dihydroxybenzoate  (cytosol)
   Genes: WP_077545838.1

12. Coniferyl alcohol dehydrogenase
   Nicotinamide adenine dinucleotide + Coniferol -> H+ + Nicotinamide adenine dinucleotide - reduced + Coniferyl aldehyde  (cytosol)

13. Coniferyl aldehyde dehydrogenase, EC 1.2.1.68
   H2O + Nicotinamide adenine dinucleotide + Coniferyl aldehyde -> 2 H+ + Nicotinamide adenine dinucleotide - reduced + Ferulate  (cytosol)
   Genes: WP_077546079.1

14. Feruloyl coenzyme A synthetase  AMP forming, EC 6.2.1.34
   ATP + Coenzyme A + Ferulate -> AMP + Diphosphate + Feruloyl-CoA  (cytosol)
   Genes: WP_077545930.1

15. Enoyl coa hydratasealdolase, EC 4.1.2.41
   H2O + Feruloyl-CoA -> Acetyl-CoA + Vanillin  (cytosol)

16. VanillinNAD oxidoreductase, EC 1.2.1.67
   H2O + Nicotinamide adenine dinucleotide + Vanillin -> 2 H+ + Nicotinamide adenine dinucleotide - reduced + Vanillate  (cytosol)
   Genes: WP_077545838.1

17. Dehydroshikimate dehydratase, EC 4.2.1.118
   3-Dehydroshikimate -> H2O + 3,4-Dihydroxybenzoate  (cytosol)
   Genes: WP_077549140.1